Organism: Dichomitus squalens. Proteins placed by automatic annotation (unreviewed entries).

Sub-pathway: (S)-allantoin from urate
Step 1 of 3: factor independent urate hydroxylase (EC 1.7.3.3). Genes: BD310DRAFT_876998 (A0A4Q9NYF5)
  urate + O2 + H2O = 5-hydroxyisourate + H2O2 [RHEA:21368]

Not placed at a step:
Other members. Genes: BD310DRAFT_935079 (A0A4Q9PKZ5)

Pathway: urate degradation (purine metabolism) in Dichomitus squalens.
